LPS core biosynthesis in Pseudomonas borbori

Class: Bacterial outer membrane biogenesis. Proteins placed by automatic annotation (unreviewed entries).

Member: D-glycero-beta-D-manno-heptose 1-phosphate adenylyltransferase (EC 2.7.7.70); D-glycero-beta-D-manno-heptose-7-phosphate kinase (EC 2.7.1.167). Genes: hldE (SAMN05216190_1158, A0A1I5S4Y4)
  D-glycero-beta-D-manno-heptose 1-phosphate + ATP + H(+) = ADP-D-glycero-beta-D-manno-heptose + diphosphate [RHEA:27465]
  D-glycero-beta-D-manno-heptose 7-phosphate + ATP = D-glycero-beta-D-manno-heptose 1,7-bisphosphate + ADP + H(+) [RHEA:27473]
Member: lipid IVA 3-deoxy-D-manno-octulosonic acid transferase (EC 2.4.99.12). Genes: SAMN05216190_11515 (A0A1I5S5I4)
  lipid IVA (E. coli) + CMP-3-deoxy-beta-D-manno-octulosonate = alpha-Kdo-(2->6)-lipid IVA (E. coli) + CMP + H(+) [RHEA:28066]
Other members. Genes: SAMN05216190_11310 (A0A1I5RF12)
